One subsystem of EMBL GEMs Nocardia puris NBRC 108233, a genome-scale metabolic model of Nocardia puris NBRC 108233: 6 reactions and 7 genes.
The model file names no subsystems; reactions are grouped by the subsystem or pathway that their identifiers have in BiGG, VMH, KEGG or MetaCyc, so a group may be only a fragment of its pathway.

1. Fatty acid  CoA ligase  hexadecanoate, EC 6.2.1.3
   ATP + Coenzyme A + Hexadecanoate (n-C16:0) -> AMP + Palmitoyl-CoA (n-C16:0CoA) + Diphosphate  (cytosol)
   Genes: WP_067503018.1 or WP_067504529.1 or WP_067512186.1 or WP_067513748.1 or WP_067513873.1 or WP_067514129.1

2. Fatty acid  CoA ligase  hexadecenoate
   ATP + Coenzyme A + Hexadecenoate (n-C16:1) -> AMP + Hexadecenoyl-CoA (n-C16:1CoA) + Diphosphate  (cytosol)
   Genes: WP_067503018.1 or WP_067513873.1 or WP_067514129.1

3. Fatty acid  CoA ligase  octadecanoate, EC 6.2.1.3
   ATP + Coenzyme A + Octadecanoate (n-C18:0) -> AMP + Diphosphate + Stearoyl-CoA (n-C18:0CoA)  (cytosol)
   Genes: WP_067503018.1

4. Fatty acid  CoA ligase  octadecenoate
   ATP + Coenzyme A + Octadecenoate (n-C18:1) -> AMP + Octadecenoyl-CoA (n-C18:1CoA) + Diphosphate  (cytosol)
   Genes: WP_067503018.1 or WP_067507159.1 or WP_067513873.1 or WP_067514129.1

5. Fatty-acid--CoA ligase
   ATP + Coenzyme A + Arachidic acid -> AMP + Diphosphate + Arachidyl coenzyme A  (cytosol)
   Genes: WP_067503018.1

6. Fatty-acid--CoA ligase (octanoate), EC 6.2.1.3
   ATP + Coenzyme A + Octanoate (n-C8:0) -> AMP + Octanoyl-CoA (n-C8:0CoA) + Diphosphate  (cytosol)
   Genes: WP_067503018.1

Genes: WP_067503018.1, WP_067504529.1, WP_067512186.1, WP_067513748.1, WP_067513873.1, WP_067514129.1, WP_067507159.1

Subsystem: Fatty acid activation